MapMan bin: RNA processing > organelle machinery > ribonuclease activities > exoribonuclease (RNase R)
Species: Medicago truncatula
Database: MapMan bin assignment (PLAZA 5.0)
Identifier: 16.11.1.2
Parent bin: RNA processing > organelle machinery > ribonuclease activities

Genes assigned to this bin (1):
- Medtr4g021750
